One subsystem of AGORA2 Klebsiella michiganensis MGH87, a genome-scale metabolic model of Klebsiella michiganensis MGH87, version 2.01: 26 reactions and 19 genes.
Reactions are grouped by the subsystem they have in other AGORA2 strains.

1. Cobinamide adenyltransferase, EC 2.5.1.17
   ATP + Cobinamide + proton <-> Adenosyl cobinamide + triphosphate(5-)  (cytoplasm)
   Genes: Klebsiella_michiganensis_MGH87__.RAST.CDS.1408 or Klebsiella_michiganensis_MGH87__.RAST.CDS.702

2. Adenosyl cobinamide kinase, EC 2.7.1.156
   Adenosyl cobinamide + ATP -> Adenosyl cobinamide phosphate + ADP + proton  (cytoplasm)
   Genes: Klebsiella_michiganensis_MGH87__.RAST.CDS.2840 or Klebsiella_michiganensis_MGH87__.RAST.CDS.5394

3. Adenosyl cobinamide phosphate guanyltransferase, EC 2.7.1.156
   Adenosyl cobinamide phosphate + GTP + proton -> Adenosine-GDP-cobinamide + Diphosphate  (cytoplasm)
   Genes: Klebsiella_michiganensis_MGH87__.RAST.CDS.5394 or Klebsiella_michiganensis_MGH87__.RAST.CDS.2840

4. Adenosylcobalamin 5-phosphate synthase, EC 3.1.3.73
   Adenosine-GDP-cobinamide + N1-(alpha-D-ribosyl)-5,6-dimethylbenzimidazole -> Adenosylcobalamin + GMP + proton  (cytoplasm)
   Genes: Klebsiella_michiganensis_MGH87__.RAST.CDS.5393

5. Adenosyl cobinamide kinase (GTP), EC 2.7.1.156
   Adenosyl cobinamide + GTP -> Adenosyl cobinamide phosphate + GDP + proton  (cytoplasm)
   Genes: Klebsiella_michiganensis_MGH87__.RAST.CDS.5394 or Klebsiella_michiganensis_MGH87__.RAST.CDS.2840

6. NADH cobIIalamin oxidoreductase, EC 1.16.1.4
   2 Cob(I)alamin + proton + Nicotinamide adenine dinucleotide <-> 2 Cob(II)alamin + Nicotinamide adenine dinucleotide - reduced  (cytoplasm)
   Genes: Klebsiella_michiganensis_MGH87__.RAST.CDS.2876

7. precorrin-8X methylmutase, EC 5.4.1.2
   cobalt-precorrin 8 <-> Cobyrinate  (cytoplasm)
   Genes: Klebsiella_michiganensis_MGH87__.RAST.CDS.2855

8. Oxygen Independent coproporphyrinogen-III oxidase, EC 1.3.99.22
   2 S-Adenosyl-L-methionine + Coproporphyrinogen III -> 2 Carbon dioxide + 2 5-Deoxyadenosine + 2 L-methionine + Protoporphyrinogen IX  (cytoplasm)
   Genes: Klebsiella_michiganensis_MGH87__.RAST.CDS.4050

9. protoporphyrinogen oxidase (anaerobic), EC 1.3.3.4
   3 Fumarate + Protoporphyrinogen IX -> Protoporphyrin + 3 Succinate  (cytoplasm)
   Genes: Klebsiella_michiganensis_MGH87__.RAST.CDS.4351

10. cob(I)yrinic acid a,c-diamide adenosyltransferase, EC 2.5.1.17
   ATP + Cob(I)yrinate a,c diamide + proton -> Adenosyl cobyrinate diamide + triphosphate(5-)  (cytoplasm)
   Genes: Klebsiella_michiganensis_MGH87__.RAST.CDS.1408 or Klebsiella_michiganensis_MGH87__.RAST.CDS.702

11. adenosylcobyric acid synthase (glutamine-hydrolysing), EC 6.3.5.10
   Adenosyl cobyrinate diamide + 4 ATP + 4 L-glutamine + 4 Water -> adenosyl-cobyric acid + 4 ADP + 4 L-glutamate + 4 proton + 4 hydrogenphosphate  (cytoplasm)
   Genes: Klebsiella_michiganensis_MGH87__.RAST.CDS.2841

12. adenosylcobinamide-phosphate synthase, EC 6.3.1.10
   adenosyl-cobyric acid + 1-Aminopropan-2-ol + ATP -> Adenosyl cobinamide + ADP + proton + hydrogenphosphate  (cytoplasm)
   Genes: Klebsiella_michiganensis_MGH87__.RAST.CDS.2856

13. adenosylcobinamide-phosphate synthase, EC 6.3.1.10
   adenosyl-cobyric acid + D-1-Aminopropan-2-ol O-phosphate + ATP -> Adenosyl cobinamide phosphate + ADP + proton + hydrogenphosphate  (cytoplasm)
   Genes: Klebsiella_michiganensis_MGH87__.RAST.CDS.2856

14. precorrin-3B C17-methyltransferase, EC 2.1.1.131
   S-Adenosyl-L-methionine + Precorrin 3B -> S-Adenosyl-L-homocysteine + 3 proton + Precorrin 4  (cytoplasm)
   Genes: Klebsiella_michiganensis_MGH87__.RAST.CDS.2849

15. S adenosyl L methionine precorrin 1 C methyltransferase
   S-Adenosyl-L-methionine + Precorrin 1 <-> S-Adenosyl-L-homocysteine + dihydrosirohydrochlorin  (cytoplasm)
   Genes: Klebsiella_michiganensis_MGH87__.RAST.CDS.3673 or Klebsiella_michiganensis_MGH87__.RAST.CDS.2786

16. S adenosyl L methionine uroporphyrinogen III C methyltransferase
   S-Adenosyl-L-methionine + Uroporphyrinogen III <-> S-Adenosyl-L-homocysteine + proton + Precorrin 1  (cytoplasm)
   Genes: Klebsiella_michiganensis_MGH87__.RAST.CDS.2786 or Klebsiella_michiganensis_MGH87__.RAST.CDS.3673

17. precorrin-2 C20-methyltransferase, EC 2.1.1.130
   S-Adenosyl-L-methionine + dihydrosirohydrochlorin -> S-Adenosyl-L-homocysteine + proton + Precorrin 3 A  (cytoplasm)
   Genes: Klebsiella_michiganensis_MGH87__.RAST.CDS.2846

18. precorrin-4 C11-methyltransferase, EC 2.1.1.133
   S-Adenosyl-L-methionine + Precorrin 4 -> S-Adenosyl-L-homocysteine + proton + Precorrin 5  (cytoplasm)
   Genes: Klebsiella_michiganensis_MGH87__.RAST.CDS.2851

19. precorrin-8X methylmutase, EC 5.4.1.2
   proton + Precorrin 8 -> Hydrogenobyrinate  (cytoplasm)
   Genes: Klebsiella_michiganensis_MGH87__.RAST.CDS.2855

20. alpha-ribazole 5-phosphate phosphatase, EC 3.1.3.-
   N1-(5-Phospho-alpha-D-ribosyl)-5,6-dimethylbenzimidazole + Water -> hydrogenphosphate + N1-(alpha-D-ribosyl)-5,6-dimethylbenzimidazole  (cytoplasm)
   Genes: Klebsiella_michiganensis_MGH87__.RAST.CDS.626

21. sirohydrochlorin cobaltochelatase, irreversible, EC 4.99.1.3
   Co2+ + sirohydrochlorin -> cobalt-precorrin 2 + proton  (cytoplasm)
   Genes: Klebsiella_michiganensis_MGH87__.RAST.CDS.2847

22. precorrin-2 C20-methyltransferase, EC 2.1.1.130
   S-Adenosyl-L-methionine + cobalt-precorrin 2 -> S-Adenosyl-L-homocysteine + cobalt-precorrin 3 + proton  (cytoplasm)
   Genes: Klebsiella_michiganensis_MGH87__.RAST.CDS.2846

23. precorrin-3B C17-methyltransferase, EC 2.1.1.131
   S-Adenosyl-L-methionine + cobalt-precorrin 3 -> S-Adenosyl-L-homocysteine + cobalt-precorrin 4  (cytoplasm)
   Genes: Klebsiella_michiganensis_MGH87__.RAST.CDS.2849

24. precorrin-4 C11-methyltransferase, EC 2.1.1.133
   S-Adenosyl-L-methionine + cobalt-precorrin 4 -> S-Adenosyl-L-homocysteine + cobalt-precorrin 5 + proton  (cytoplasm)
   Genes: Klebsiella_michiganensis_MGH87__.RAST.CDS.2851

25. sirohydrochlorin ferrochelatase, EC 2.1.1.107, 1.3.1.76, 4.99.1.4
   Fe2+ + sirohydrochlorin -> 3 proton + Siroheme  (cytoplasm)
   Genes: Klebsiella_michiganensis_MGH87__.RAST.CDS.2786 or Klebsiella_michiganensis_MGH87__.RAST.CDS.3673 or Klebsiella_michiganensis_MGH87__.RAST.CDS.2847

26. threonine-phosphate decarboxylase, EC 4.1.1.81
   proton + L-Threonine O-3-phosphate -> D-1-Aminopropan-2-ol O-phosphate + Carbon dioxide  (cytoplasm)
   Genes: Klebsiella_michiganensis_MGH87__.RAST.CDS.2882

Subsystem: Vitamin B12 metabolism